Glycolysis in Oleiagrimonas soli

Class: Carbohydrate degradation. Proteins placed by automatic annotation (unreviewed entries).

Sub-pathway: D-glyceraldehyde 3-phosphate and glycerone phosphate from D-glucose
Step 2 of 4: glucose-6-phosphate isomerase (EC 5.3.1.9). Genes: pgi (LF63_0108585, A0A099CWI2)
  alpha-D-glucose 6-phosphate = beta-D-fructose 6-phosphate [RHEA:11816]
Step 3 of 4: diphosphate--fructose-6-phosphate 1-phosphotransferase (EC 2.7.1.90). Genes: pfp (LF63_0113840, A0A099CRN0)
  beta-D-fructose 6-phosphate + diphosphate = beta-D-fructose 1,6-bisphosphate + phosphate + H(+) [RHEA:13613]
Step 4 of 4: fructose-bisphosphate aldolase (EC 4.1.2.13). Genes: LF63_0103085 (A0A099CXV9)
  beta-D-fructose 1,6-bisphosphate = D-glyceraldehyde 3-phosphate + dihydroxyacetone phosphate [RHEA:14729]

Sub-pathway: D-glyceraldehyde 3-phosphate from glycerone phosphate
Step 1 of 1: triose-phosphate isomerase (EC 5.3.1.1). Genes: tpiA (LF63_0107360, A0A099CWY7)
  D-glyceraldehyde 3-phosphate = dihydroxyacetone phosphate [RHEA:18585]

Sub-pathway: pyruvate from D-glyceraldehyde 3-phosphate
Step 2 of 5: phosphoglycerate kinase (EC 2.7.2.3). Genes: pgk (LF63_0103135, A0A099CXX1)
  (2R)-3-phosphoglycerate + ATP = (2R)-3-phospho-glyceroyl phosphate + ADP [RHEA:14801]
Step 3 of 5: phosphoglycerate mutase (2,3-diphosphoglycerate-dependent) (EC 5.4.2.11); phosphoglycerate mutase (2,3-diphosphoglycerate-independent) (EC 5.4.2.12). Genes: gpmA (LF63_0100835, A0A099CZI4)
  (2R)-2-phosphoglycerate = (2R)-3-phosphoglycerate [RHEA:15901]
Step 4 of 5: phosphopyruvate hydratase (EC 4.2.1.11). Genes: eno (LF63_0109300, A0A099CUD4)
  (2R)-2-phosphoglycerate = phosphoenolpyruvate + H2O [RHEA:10164]
Step 5 of 5: pyruvate kinase (EC 2.7.1.40). Genes: LF63_0103075 (A0A099CXM3)
  pyruvate + ATP = phosphoenolpyruvate + ADP + H(+) [RHEA:18157]
